Galactose metabolism in Jeotgalibacillus proteolyticus

Class: Carbohydrate metabolism. Proteins placed by automatic annotation (unreviewed entries).

Member: galactokinase (EC 2.7.1.6). Genes: galK (C4B60_13810, A0A2S5G9G2), galK (C4B60_13925, A0A2S5G9I2)
  alpha-D-galactose + ATP = alpha-D-galactose 1-phosphate + ADP + H(+) [RHEA:13553]
Member: UDP-glucose--hexose-1-phosphate uridylyltransferase (EC 2.7.7.12). Genes: galT (C4B60_13790, A0A2S5G9L0)
  alpha-D-galactose 1-phosphate + UDP-alpha-D-glucose = alpha-D-glucose 1-phosphate + UDP-alpha-D-galactose [RHEA:13989]
Member: UDP-glucose 4-epimerase (EC 5.1.3.2). Genes: galE (C4B60_15650, A0A2S5G8D2), galE (C4B60_13140, A0A2S5G990), galE (C4B60_13795, A0A2S5G9E9), galE (C4B60_11970, A0A2S5GBC3)
  UDP-alpha-D-glucose = UDP-alpha-D-galactose [RHEA:22168]
